A KEGG organism pathway
Organism: Brachyistius frenatus (kelp perch) (Eukaryotes > Animals > Fishes > other Teleostei)
Genes are placed on KEGG's reference pathway by orthology. The organism may not use every step.

[Reaction sequence 1]
(1) Glycine => 5-Aminolevulinate. Succinyl-CoA + Glycine <=> 5-Aminolevulinate + CoA + CO2 (R00830, EC 2.3.1.37). Catalysed by 5-aminolevulinate synthase: alas2 (138615442), alas1 (138616537), 138635720.
(2) 5-Aminolevulinate => Porphobilinogen. 2 5-Aminolevulinate <=> Porphobilinogen + 2 H2O (R00036, EC 4.2.1.24). Catalysed by porphobilinogen synthase: alad (138625101).
(3) Porphobilinogen => Hydroxymethylbilane. 4 Porphobilinogen + H2O <=> Hydroxymethylbilane + 4 Ammonia (R00084, EC 2.5.1.61). Catalysed by hydroxymethylbilane synthase: 138634495.
(4) Hydroxymethylbilane => Uroporphyrinogen III. Hydroxymethylbilane <=> Uroporphyrinogen III + H2O (R03165, EC 4.2.1.75). Catalysed by uroporphyrinogen-III synthase: uros (138629437).
(5) Uroporphyrinogen III => Coproporphyrinogen III. Uroporphyrinogen III <=> Coproporphyrinogen III + 4 CO2 (R03197, EC 4.1.1.37). Catalysed by uroporphyrinogen decarboxylase: urod (138627461).
(6) Coproporphyrinogen III => Protoporphyrinogen IX. Coproporphyrinogen III + Oxygen <=> Protoporphyrinogen IX + 2 CO2 + 2 H2O (R03220, EC 1.3.3.3). Catalysed by coproporphyrinogen III oxidase: cpox (138618786).
(7) Protoporphyrinogen IX => Protoporphyrin. Protoporphyrinogen IX + 3 Oxygen <=> Protoporphyrin + 3 Hydrogen peroxide (R03222, EC 1.3.3.4). Catalysed by protoporphyrinogen/coproporphyrinogen III oxidase: ppox (138632004).
(8) Protoporphyrin => Heme. Protoporphyrin + Fe2+ <=> Heme + 2 H+ (R00310, EC 4.98.1.1). Catalysed by protoporphyrin/coproporphyrin ferrochelatase: fech (138614741).

[Reaction sequence 2 (genes listed for only part of it)]
(1) L-Glutamyl-tRNA(Glu) => (S)-4-Amino-5-oxopentanoate. Reaction R04109. No gene is listed for this step.
(2) (S)-4-Amino-5-oxopentanoate => 5-Aminolevulinate. Reaction R02272. No gene is listed for this step.
(3) 5-Aminolevulinate => Porphobilinogen. Reaction R00036 (alad), as in step 2 of reaction sequence 1.
(4) Porphobilinogen => Hydroxymethylbilane. Reaction R00084 (138634495), as in step 3 of reaction sequence 1.
(5) Hydroxymethylbilane => Uroporphyrinogen III. Reaction R03165 (uros), as in step 4 of reaction sequence 1.
(6) Uroporphyrinogen III => Coproporphyrinogen III. Reaction R03197 (urod), as in step 5 of reaction sequence 1.
(7) Coproporphyrinogen III => Coproporphyrin III. Coproporphyrinogen III + 3 Oxygen <=> Coproporphyrin III + 3 Hydrogen peroxide (R04178, EC 1.3.3.15). Catalysed by protoporphyrinogen/coproporphyrinogen III oxidase: ppox.
(8) Coproporphyrin III => Fe-coproporphyrin III. Fe-coproporphyrin III + 2 H+ <=> Coproporphyrin III + Fe2+ (R11329, EC 4.99.1.9). Catalysed by protoporphyrin/coproporphyrin ferrochelatase: fech.
(9) Fe-coproporphyrin III => Heme. Reaction R11522. No gene is listed for this step.

[Further reactions]
L-Glutamate => L-Glutamyl-tRNA(Glu). tRNA(Glu) + L-Glutamate + ATP <=> L-Glutamyl-tRNA(Glu) + Diphosphate + AMP (R05578, EC 6.1.1.17). Catalysed by glutamyl-tRNA synthetase: ears2 (138615787); bifunctional glutamyl/prolyl-tRNA synthetase: eprs1 (138616183).
Cob(II)yrinate a,c diamide => Adenosyl cobyrinate a,c diamide. 2 ATP + 2 Cob(II)yrinate a,c diamide + [Reduced NADPH---hemoprotein reductase] <=> 2 Triphosphate + 2 Adenosyl cobyrinate a,c diamide + [Oxidized NADPH---hemoprotein reductase] (R12184, EC 2.5.1.17). Catalysed by cob(I)alamin adenosyltransferase: mmab (138627229).
Cob(I)yrinate a,c diamide => Adenosyl cobyrinate a,c diamide. Cob(I)yrinate a,c diamide + ATP <=> Adenosyl cobyrinate a,c diamide + Triphosphate (R05220, EC 2.5.1.17). Catalysed by cob(I)alamin adenosyltransferase: mmab.
Uroporphyrinogen I => Coproporphyrinogen I. Uroporphyrinogen I <=> Coproporphyrinogen I + 4 CO2 (R04972, EC 4.1.1.37). Catalysed by uroporphyrinogen decarboxylase: urod.
Heme <=> Biliverdin + Fe2+. Heme + 3 [Reduced NADPH---hemoprotein reductase] + 3 Oxygen <=> Biliverdin + CO + Fe2+ + 3 [Oxidized NADPH---hemoprotein reductase] + 3 H2O (R00311, EC 1.14.14.18). Catalysed by heme oxygenase 1: 138620157, hmox1a (138622346).
Fe2+ => Fe3+. Oxygen + 4 Fe2+ + 4 H+ <=> 4 Fe3+ + 2 H2O (R00078, EC 1.16.3.1). Catalysed by ceruloplasmin: cp (138624488); hephaestin: hephl1b (138634356); frataxin: fxn (138614586).
Biliverdin => Bilirubin. Bilirubin + NAD+ <=> Biliverdin + NADH + H+ (R02391, EC 1.3.1.24). Catalysed by biliverdin reductase: blvra (138637250); biliverdin reductase / flavin reductase: blvrb (138632581).
Bilirubin => Bilirubin beta-diglucuronide. 2 UDP-glucuronate + Bilirubin <=> 2 UDP + Bilirubin beta-diglucuronide (R02389, EC 2.4.1.17). Catalysed by glucuronosyltransferase: 138616269, 138625539, ugt5d1 (138634068), ugt5g1 (138635375).
Bilirubin beta-diglucuronide => D-Urobilinogen. Bilirubin beta-diglucuronide + 2 H2O + 3 Reduced acceptor <=> D-Urobilinogen + 2 D-Glucuronate + 3 Acceptor (R04979, EC 3.2.1.31). Catalysed by beta-glucuronidase: 138622127.
Biliverdin => Bilirubin. Bilirubin + NADP+ <=> Biliverdin + NADPH + H+ (R02393, EC 1.3.1.24). Catalysed by biliverdin reductase: blvra; biliverdin reductase / flavin reductase: blvrb.
Heme => Cytochrome c. Cytochrome c <=> Apocytochrome c + Heme (R02480, EC 4.4.1.17). Catalysed by cytochrome c heme-lyase: 138636986.
Heme => Heme O. Heme + H2O + trans,trans-Farnesyl diphosphate <=> Heme O + Diphosphate (R07411, EC 2.5.1.141). Catalysed by heme o synthase: cox10 (138633617).
Heme O => Heme A. Heme O + H2O + 2 Acceptor <=> Heme A + 2 Reduced acceptor (R07412, EC 1.17.99.9). Catalysed by heme a synthase: cox15 (138632359).
Cob(I)alamin => Cobamide coenzyme. ATP + Cob(I)alamin <=> Triphosphate + Cobamide coenzyme (R01492, EC 2.5.1.17). Catalysed by cob(I)alamin adenosyltransferase: mmab.
Cobinamide => Adenosyl cobinamide. ATP + Cobinamide <=> Triphosphate + Adenosyl cobinamide (R07268, EC 2.5.1.17). Catalysed by cob(I)alamin adenosyltransferase: mmab.

The pathway described above: Porphyrin metabolism - Brachyistius frenatus (kelp perch)
KEGG pathway bfre00860
Class: Metabolism > Metabolism of cofactors and vitamins

[Modules complete in this genome]
Heme biosynthesis, animals and fungi, glycine => heme (M00868)
